# Fatty acid biosynthesis - Microbacterium albipurpureum
KEGG pathway malp00061
Organism: Microbacterium albipurpureum (Prokaryotes > Bacteria > Actinomycetota > Microbacterium)
Projected from a reference pathway through KEGG orthologs, so not all of it need apply to this organism.
Class: Metabolism > Lipid metabolism

Fatty acid biosynthesis, initiation (module M00082, partly present)
1) Acetyl-CoA <=> Malonyl-CoA. ATP + Acetyl-CoA + HCO3- <=> ADP + Orthophosphate + Malonyl-CoA (R00742, EC 6.4.1.2). Catalysed by acetyl-CoA/propionyl-CoA/long-chain acyl-CoA carboxylase, biotin carboxylase, biotin carboxyl carrier protein: QSU92_14080.
2) Malonyl-CoA => Malonyl-[acyl-carrier protein]. Malonyl-CoA + Acyl-carrier protein <=> CoA + Malonyl-[acyl-carrier protein] (R01626, EC 2.3.1.39). Catalysed by [acyl-carrier-protein] S-malonyltransferase: QSU92_17350.
3) From the substrate of step 1: Acetyl-CoA => Acetyl-[acyl-carrier protein]. Reaction R01624. No gene is listed for this step.
4) Acetyl-[acyl-carrier protein] + Malonyl-[acyl-carrier protein] => Acetoacetyl-[acp]. Acetyl-[acyl-carrier protein] + Malonyl-[acyl-carrier protein] <=> Acetoacetyl-[acp] + CO2 + Acyl-carrier protein (R04355, EC 2.3.1.179). Catalysed by 3-oxoacyl-[acyl-carrier-protein] synthase II: QSU92_17365.
  Alternative to steps 3-4: Acetyl-CoA + Malonyl-[acyl-carrier protein] => Acetoacetyl-[acp]. Acetyl-CoA + Malonyl-[acyl-carrier protein] <=> Acetoacetyl-[acp] + CoA + CO2 (R10707, EC 2.3.1.180). Catalysed by 3-oxoacyl-[acyl-carrier-protein] synthase III: QSU92_17355.

Further reactions
  Acetoacetyl-[acp] <=> (3R)-3-Hydroxybutanoyl-[acyl-carrier protein]. (3R)-3-Hydroxybutanoyl-[acyl-carrier protein] + NADP+ <=> Acetoacetyl-[acp] + NADPH + H+ (R04533, EC 1.1.1.100). Catalysed by 3-oxoacyl-[acyl-carrier protein] reductase: QSU92_03930, QSU92_05500, QSU92_17185.
  Butyryl-[acp] + Malonyl-[acyl-carrier protein] => 3-Oxohexanoyl-[acp]. Butyryl-[acp] + Malonyl-[acyl-carrier protein] <=> 3-Oxohexanoyl-[acp] + CO2 + Acyl-carrier protein (R04952, EC 2.3.1.179). Catalysed by 3-oxoacyl-[acyl-carrier-protein] synthase II: QSU92_17365.
  3-Oxohexanoyl-[acp] <=> (3R)-3-Hydroxyhexanoyl-[acyl-carrier protein]. (3R)-3-Hydroxyhexanoyl-[acyl-carrier protein] + NADP+ <=> 3-Oxohexanoyl-[acp] + NADPH + H+ (R04953, EC 1.1.1.100). Catalysed by 3-oxoacyl-[acyl-carrier protein] reductase: QSU92_03930, QSU92_05500, QSU92_17185.
  Hexanoyl-[acp] + Malonyl-[acyl-carrier protein] => 3-Oxooctanoyl-[acp]. Hexanoyl-[acp] + Malonyl-[acyl-carrier protein] <=> 3-Oxooctanoyl-[acp] + CO2 + Acyl-carrier protein (R04957, EC 2.3.1.179). Catalysed by 3-oxoacyl-[acyl-carrier-protein] synthase II: QSU92_17365.
  3-Oxooctanoyl-[acp] <=> (3R)-3-Hydroxyoctanoyl-[acyl-carrier protein]. (3R)-3-Hydroxyoctanoyl-[acyl-carrier protein] + NADP+ <=> 3-Oxooctanoyl-[acp] + NADPH + H+ (R04536, EC 1.1.1.100). Catalysed by 3-oxoacyl-[acyl-carrier protein] reductase: QSU92_03930, QSU92_05500, QSU92_17185.
  Octanoyl-[acp] + Malonyl-[acyl-carrier protein] => 3-Oxodecanoyl-[acp]. Octanoyl-[acp] + Malonyl-[acyl-carrier protein] <=> 3-Oxodecanoyl-[acp] + CO2 + Acyl-carrier protein (R04960, EC 2.3.1.179). Catalysed by 3-oxoacyl-[acyl-carrier-protein] synthase II: QSU92_17365.
  3-Oxodecanoyl-[acp] <=> (3R)-3-Hydroxydecanoyl-[acyl-carrier protein]. (3R)-3-Hydroxydecanoyl-[acyl-carrier protein] + NADP+ <=> 3-Oxodecanoyl-[acp] + NADPH (R04534, EC 1.1.1.100). Catalysed by 3-oxoacyl-[acyl-carrier protein] reductase: QSU92_03930, QSU92_05500, QSU92_17185.
  Decanoyl-[acp] + Malonyl-[acyl-carrier protein] => 3-Oxododecanoyl-[acp]. Decanoyl-[acp] + Malonyl-[acyl-carrier protein] <=> 3-Oxododecanoyl-[acp] + CO2 + Acyl-carrier protein (R04963, EC 2.3.1.179). Catalysed by 3-oxoacyl-[acyl-carrier-protein] synthase II: QSU92_17365.
  3-Oxododecanoyl-[acp] <=> (3R)-3-Hydroxydodecanoyl-[acyl-carrier protein]. (3R)-3-Hydroxydodecanoyl-[acyl-carrier protein] + NADP+ <=> 3-Oxododecanoyl-[acp] + NADPH + H+ (R04964, EC 1.1.1.100). Catalysed by 3-oxoacyl-[acyl-carrier protein] reductase: QSU92_03930, QSU92_05500, QSU92_17185.
  Dodecanoyl-[acyl-carrier protein] + Malonyl-[acyl-carrier protein] => 3-Oxotetradecanoyl-[acp]. Dodecanoyl-[acyl-carrier protein] + Malonyl-[acyl-carrier protein] <=> 3-Oxotetradecanoyl-[acp] + CO2 + Acyl-carrier protein (R04726, EC 2.3.1.179). Catalysed by 3-oxoacyl-[acyl-carrier-protein] synthase II: QSU92_17365.
  3-Oxotetradecanoyl-[acp] <=> (3R)-3-Hydroxytetradecanoyl-[acyl-carrier protein]. (3R)-3-Hydroxytetradecanoyl-[acyl-carrier protein] + NADP+ <=> 3-Oxotetradecanoyl-[acp] + NADPH + H+ (R04566, EC 1.1.1.100). Catalysed by 3-oxoacyl-[acyl-carrier protein] reductase: QSU92_03930, QSU92_05500, QSU92_17185.
  Tetradecanoyl-[acp] + Malonyl-[acyl-carrier protein] => 3-Oxohexadecanoyl-[acp]. Tetradecanoyl-[acp] + Malonyl-[acyl-carrier protein] <=> 3-Oxohexadecanoyl-[acp] + CO2 + Acyl-carrier protein (R04968, EC 2.3.1.179). Catalysed by 3-oxoacyl-[acyl-carrier-protein] synthase II: QSU92_17365.
  3-Oxohexadecanoyl-[acp] <=> (3R)-3-Hydroxypalmitoyl-[acyl-carrier protein]. (3R)-3-Hydroxypalmitoyl-[acyl-carrier protein] + NADP+ <=> 3-Oxohexadecanoyl-[acp] + NADPH + H+ (R04543, EC 1.1.1.100). Catalysed by 3-oxoacyl-[acyl-carrier protein] reductase: QSU92_03930, QSU92_05500, QSU92_17185.
  Hexadecanoic acid => Palmitoyl-CoA. ATP + Hexadecanoic acid + CoA <=> AMP + Palmitoyl-CoA + Diphosphate (R01280, EC 6.2.1.3). Catalysed by long-chain-fatty-acid---CoA ligase: QSU92_00470, QSU92_02850, QSU92_04890.
  Acyl-[acyl-carrier protein] + Malonyl-[acyl-carrier protein] => 3-Oxoacyl-[acyl-carrier protein]. Acyl-[acyl-carrier protein] + Malonyl-[acyl-carrier protein] <=> 3-Oxoacyl-[acyl-carrier protein] + CO2 + Acyl-carrier protein (R02768, EC 2.3.1.179). Catalysed by 3-oxoacyl-[acyl-carrier-protein] synthase II: QSU92_17365.
  3-Oxoacyl-[acyl-carrier protein] <=> (3R)-3-Hydroxyacyl-[acyl-carrier protein]. (3R)-3-Hydroxyacyl-[acyl-carrier protein] + NADP+ <=> 3-Oxoacyl-[acyl-carrier protein] + NADPH + H+ (R02767, EC 1.1.1.100). Catalysed by 3-oxoacyl-[acyl-carrier protein] reductase: QSU92_03930, QSU92_05500, QSU92_17185.
  Hexadecanoyl-[acp] + Malonyl-[acyl-carrier protein] => 3-Oxostearoyl-[acp]. Hexadecanoyl-[acp] + Malonyl-[acyl-carrier protein] <=> 3-Oxostearoyl-[acp] + Acyl-carrier protein + CO2 (R07762, EC 2.3.1.179). Catalysed by 3-oxoacyl-[acyl-carrier-protein] synthase II: QSU92_17365.
  3-Oxostearoyl-[acp] <=> (3R)-3-Hydroxyoctadecanoyl-[acyl-carrier protein]. 3-Oxostearoyl-[acp] + NADPH + H+ <=> (3R)-3-Hydroxyoctadecanoyl-[acyl-carrier protein] + NADP+ (R07763, EC 1.1.1.100). Catalysed by 3-oxoacyl-[acyl-carrier protein] reductase: QSU92_03930, QSU92_05500, QSU92_17185.
  Long-chain fatty acid => Long-chain acyl-CoA. ATP + Long-chain fatty acid + CoA <=> AMP + Diphosphate + Long-chain acyl-CoA (R00390, EC 6.2.1.3). Catalysed by long-chain-fatty-acid---CoA ligase: QSU92_00470, QSU92_02850, QSU92_04890.

Other genes on the map
  QSU92_17360: acyl carrier protein [K02078]

Modules complete in this genome
  beta-Oxidation, acyl-CoA synthesis (M00086)
